Propanoate metabolism - Burkholderia stabilis
KEGG pathway bstl00640
Organism: Burkholderia stabilis (Prokaryotes > Bacteria > Betaproteobacteria > Burkholderia)
Projected from a reference pathway through KEGG orthologs, so not all of it need apply to this organism.
Class: Metabolism > Carbohydrate metabolism

Methylcitrate cycle (module M00982, complete in this genome)
Step 1: Oxaloacetate + Propanoyl-CoA <=> 2-Methylcitrate. 2-Methylcitrate + CoA <=> Propanoyl-CoA + Oxaloacetate + H2O (R00931, EC 2.3.3.5). Catalysed by 2-methylcitrate synthase: BBJ41_27355.
Step 2: 2-Methylcitrate => 2-Methyl-trans-aconitate. 2-Methylcitrate <=> 2-Methyl-trans-aconitate + H2O (R11263, EC 4.2.1.117). Catalysed by 2-methylcitrate dehydratase (2-methyl-trans-aconitate forming): BBJ41_27350.
Step 3: 2-Methyl-trans-aconitate <=> (Z)-But-2-ene-1,2,3-tricarboxylate (R11264, EC 5.3.3.-). Catalysed by 2-methylaconitate isomerase: BBJ41_27345.
  Alternative to steps 2-3: 2-Methylcitrate => (Z)-But-2-ene-1,2,3-tricarboxylate. 2-Methylcitrate <=> (Z)-But-2-ene-1,2,3-tricarboxylate + H2O (R04424, EC 4.2.1.79). Catalysed by 2-methylcitrate dehydratase: BBJ41_32590.
Step 4: (Z)-But-2-ene-1,2,3-tricarboxylate <=> (2S,3R)-3-Hydroxybutane-1,2,3-tricarboxylate. (2S,3R)-3-Hydroxybutane-1,2,3-tricarboxylate <=> (Z)-But-2-ene-1,2,3-tricarboxylate + H2O (R04425, EC 4.2.1.99). Catalysed by aconitate hydratase 2 / 2-methylisocitrate dehydratase: BBJ41_22770.
Step 5: (2S,3R)-3-Hydroxybutane-1,2,3-tricarboxylate <=> Succinate. (2S,3R)-3-Hydroxybutane-1,2,3-tricarboxylate <=> Pyruvate + Succinate (R00409, EC 4.1.3.30). Catalysed by methylisocitrate lyase: BBJ41_27360.
Step 6: Succinate => Fumarate. Quinone + Succinate <=> Hydroquinone + Fumarate (R02164, EC 1.3.5.1). Catalysed by succinate dehydrogenase flavoprotein subunit: BBJ41_32625; succinate dehydrogenase iron-sulfur subunit: BBJ41_32630; succinate dehydrogenase cytochrome b subunit: BBJ41_32615; succinate dehydrogenase membrane anchor subunit: BBJ41_32620.
Step 7: Fumarate => (S)-Malate. (S)-Malate <=> Fumarate + H2O (R01082, EC 4.2.1.2). Catalysed by fumarate hydratase, class I: BBJ41_18010; fumarate hydratase, class II: BBJ41_06695.
Step 8: (S)-Malate => Oxaloacetate. (S)-Malate + NAD+ <=> Oxaloacetate + NADH + H+ (R00342, EC 1.1.1.37). Catalysed by malate dehydrogenase: BBJ41_32605. Alternatively: (S)-Malate + Quinone <=> Oxaloacetate + Hydroquinone (R00361, EC 1.1.5.4). Catalysed by malate dehydrogenase (quinone): BBJ41_28755.

Further reactions
  Propenoyl-CoA <=> 3-Hydroxypropionyl-CoA. 3-Hydroxypropionyl-CoA <=> Propenoyl-CoA + H2O (R03045, EC 4.2.1.17). Catalysed by enoyl-CoA hydratase: BBJ41_12480.
  3-Oxopropanoate => Acetyl-CoA. 3-Oxopropanoate + CoA + NAD+ <=> Acetyl-CoA + CO2 + NADH + H+ (R00705, EC 1.2.1.18, 1.2.1.27). Catalysed by malonate-semialdehyde dehydrogenase (acetylating) / methylmalonate-semialdehyde dehydrogenase: BBJ41_04930, BBJ41_20300, BBJ41_24620, BBJ41_18730.
  3-Oxopropanoate => Acetyl-CoA. 3-Oxopropanoate + CoA + NADP+ <=> Acetyl-CoA + CO2 + NADPH + H+ (R00706, EC 1.2.1.18). Catalysed by malonate-semialdehyde dehydrogenase (acetylating) / methylmalonate-semialdehyde dehydrogenase: BBJ41_04930, BBJ41_20300, BBJ41_24620, BBJ41_18730.
  Propanoyl-CoA <=> Propionyladenylate. Propionyladenylate + CoA <=> AMP + Propanoyl-CoA (R00926, EC 6.2.1.1). Catalysed by acetyl-CoA synthetase: BBJ41_38135, BBJ41_18025, BBJ41_24625, BBJ41_05525, BBJ41_34800.
  Propionyladenylate <=> Propanoate. ATP + Propanoate <=> Diphosphate + Propionyladenylate (R01354, EC 6.2.1.1). Catalysed by acetyl-CoA synthetase: BBJ41_38135, BBJ41_18025, BBJ41_24625, BBJ41_05525, BBJ41_34800.
  Propanoyl phosphate <=> Propanoyl-CoA. Propanoyl-CoA + Orthophosphate <=> Propanoyl phosphate + CoA (R00921, EC 2.3.1.8). Catalysed by phosphate acetyltransferase: BBJ41_18885.
  Thiamin diphosphate + 2-Oxobutanoate => 2-(alpha-Hydroxypropyl)thiamine diphosphate. 2-Oxobutanoate + Thiamin diphosphate <=> 2-(alpha-Hydroxypropyl)thiamine diphosphate + CO2 (R10996, EC 1.2.4.4). Catalysed by 2-oxoisovalerate dehydrogenase E1 component subunit alpha: BBJ41_05925; 2-oxoisovalerate dehydrogenase E1 component subunit beta: BBJ41_05920.
  2-(alpha-Hydroxypropyl)thiamine diphosphate + Enzyme N6-(lipoyl)lysine <=> Enzyme N6-(S-propyldihydrolipoyl)lysine + Thiamin diphosphate (R10997, EC 1.2.4.4). Catalysed by 2-oxoisovalerate dehydrogenase E1 component subunit alpha: BBJ41_05925; 2-oxoisovalerate dehydrogenase E1 component subunit beta: BBJ41_05920.
  Enzyme N6-(S-propyldihydrolipoyl)lysine => Enzyme N6-(dihydrolipoyl)lysine + Propanoyl-CoA. Propanoyl-CoA + Enzyme N6-(dihydrolipoyl)lysine <=> CoA + Enzyme N6-(S-propyldihydrolipoyl)lysine (R10998, EC 2.3.1.168). Catalysed by 2-oxoisovalerate dehydrogenase E2 component (dihydrolipoyl transacylase): BBJ41_05915.
  Enzyme N6-(dihydrolipoyl)lysine => Enzyme N6-(lipoyl)lysine. Enzyme N6-(dihydrolipoyl)lysine + NAD+ <=> Enzyme N6-(lipoyl)lysine + NADH + H+ (R07618, EC 1.8.1.4). Catalysed by dihydrolipoyl dehydrogenase: BBJ41_04560, BBJ41_00365, BBJ41_05910.
  Propanoate <=> Propanoyl phosphate. ATP + Propanoate <=> ADP + Propanoyl phosphate (R01353, EC 2.7.2.1). Catalysed by acetate kinase: BBJ41_37065.
  3-Oxopropanoate <=> beta-Alanine. L-Alanine + 3-Oxopropanoate <=> Pyruvate + beta-Alanine (R00907, EC 2.6.1.18). Catalysed by beta-alanine--pyruvate transaminase: BBJ41_20295.
  beta-Alanine <=> 3-Oxopropanoate. beta-Alanine + 2-Oxoglutarate <=> 3-Oxopropanoate + L-Glutamate (R00908, EC 2.6.1.19). Catalysed by 4-aminobutyrate aminotransferase: BBJ41_26825.
  Acetyl-CoA => Malonyl-CoA. ATP + Acetyl-CoA + HCO3- <=> ADP + Orthophosphate + Malonyl-CoA (R00742, EC 6.4.1.2). Catalysed by acetyl-CoA carboxylase, biotin carboxylase subunit: BBJ41_09235, BBJ41_13960; acetyl-CoA carboxylase carboxyl transferase subunit alpha: BBJ41_01515; acetyl-CoA carboxylase carboxyl transferase subunit beta: BBJ41_18265; acetyl-CoA carboxylase biotin carboxyl carrier protein: BBJ41_09230, BBJ41_13965.
  (S)-Methylmalonyl-CoA => Propanoyl-CoA. (S)-Methylmalonyl-CoA <=> Propanoyl-CoA + CO2 (R00923, EC 4.1.1.-). Catalysed by methylmalonyl-CoA decarboxylase: BBJ41_07520.
  (S)-Methylmalonate semialdehyde => Propanoyl-CoA. (S)-Methylmalonate semialdehyde + CoA + NAD+ <=> Propanoyl-CoA + CO2 + NADH + H+ (R00935, EC 1.2.1.27). Catalysed by malonate-semialdehyde dehydrogenase (acetylating) / methylmalonate-semialdehyde dehydrogenase: BBJ41_04930, BBJ41_20300, BBJ41_24620, BBJ41_18730.
  Succinate <=> Succinyl-CoA. ATP + Succinate + CoA <=> ADP + Orthophosphate + Succinyl-CoA (R00405, EC 6.2.1.5). Catalysed by succinyl-CoA synthetase alpha subunit: BBJ41_15545; succinyl-CoA synthetase beta subunit: BBJ41_15540.
  Glycerone phosphate => Methylglyoxal. Glycerone phosphate <=> Methylglyoxal + Orthophosphate (R01016, EC 4.2.3.3). Catalysed by methylglyoxal synthase: BBJ41_17495.

Compounds on the reference map, across all species
Acetyl-CoA; Succinate; Thiamin diphosphate; Malonyl-CoA; Succinyl-CoA; beta-Alanine; Propanoyl-CoA; 2-Oxobutanoate; Glycerone phosphate; Propanoate; (S)-Lactate; 3-Oxopropanoate; (S)-Lactaldehyde; Propanal; Acrylic acid; Methylglyoxal; Propane-1,2-diol; (S)-Methylmalonyl-CoA; Propynoate; Lactoyl-CoA; Propenoyl-CoA; 3-Hydroxypropanoate; (R)-Methylmalonyl-CoA; Methylmalonate; 2-Methylcitrate; beta-Alanyl-CoA; Propanoyl phosphate; (Z)-But-2-ene-1,2,3-tricarboxylate; (2S,3R)-3-Hydroxybutane-1,2,3-tricarboxylate; Hydroxyacetone; 3-Hydroxypropionyl-CoA; Propane-1-ol; Propionyladenylate; 2-Hydroxybutanoic acid; 3-Oxopropionyl-CoA; (S)-Methylmalonate semialdehyde; Enzyme N6-(lipoyl)lysine; Enzyme N6-(dihydrolipoyl)lysine; 2-(alpha-Hydroxypropyl)thiamine diphosphate; Enzyme N6-(S-propyldihydrolipoyl)lysine; 2-Methyl-trans-aconitate

Modules complete in this genome
  Methylcitrate cycle (M00982)

Related pathways
  Glycolysis / Gluconeogenesis; Citrate cycle (TCA cycle); Glycine, serine and threonine metabolism; Cysteine and methionine metabolism; Valine, leucine and isoleucine degradation; beta-Alanine metabolism; Pyruvate metabolism; C5-Branched dibasic acid metabolism; Pantothenate and CoA biosynthesis
